MapMan bin: Secondary metabolism > phenolics > flavonoid biosynthesis > polyketide/acetate pathway
Species: Utricularia gibba
Database: MapMan bin assignment (PLAZA 5.0)
Identifier: 9.2.2.1
Parent bin: Secondary metabolism > phenolics > flavonoid biosynthesis
Child terms with annotated genes: Secondary metabolism > phenolics > flavonoid biosynthesis > polyketide/acetate pathway > enoyl-CoA hydratase (ECH) (1); Secondary metabolism > phenolics > flavonoid biosynthesis > polyketide/acetate pathway > hydroxyacyl-CoA dehydrogenase (HCD) (1); Secondary metabolism > phenolics > flavonoid biosynthesis > polyketide/acetate pathway > 3-ketoacyl-CoA thiolase (KAT) (1); Secondary metabolism > phenolics > flavonoid biosynthesis > polyketide/acetate pathway > acetyl-CoA carboxylase (ACC) (1)

Secondary metabolism > phenolics > flavonoid biosynthesis > polyketide/acetate pathway > enoyl-CoA hydratase (ECH) (1):
unitig_62.g23102

Secondary metabolism > phenolics > flavonoid biosynthesis > polyketide/acetate pathway > hydroxyacyl-CoA dehydrogenase (HCD) (1):
unitig_749.g13498

Secondary metabolism > phenolics > flavonoid biosynthesis > polyketide/acetate pathway > 3-ketoacyl-CoA thiolase (KAT) (1):
unitig_32.g10867

Secondary metabolism > phenolics > flavonoid biosynthesis > polyketide/acetate pathway > acetyl-CoA carboxylase (ACC) (1):
unitig_46.g18003
